A KEGG organism pathway
Organism: Garra rufa (doctor fish) (Eukaryotes > Animals > Fishes > Cypriniformes)
Projected from a reference pathway through KEGG orthologs, so not all of it need apply to this organism.

Interactions and regulation (reference wiring, genes placed by orthology):
- calm3a group (calm3a, calm3b, calm1a, calm2b, calm2a, calml4a, calm1b, 141301962 [CALM], 141302045 [CALM]) binds myo3a/myo3b.
- myo3a/myo3b binds actb2/actb1.
- gnaq/gng13b activates plcb1l group (plcb1l, plcb4b, plcb4a, plcb3, 141296227 [PLCB]).
- plcb1l group activates Diacylglycerol and D-myo-Inositol 1,4,5-trisphosphate.
- Diacylglycerol activates prkcaa.
- prkcaa activates trpc4b/trpc4a by phosphorylation.
- D-myo-Inositol 1,4,5-trisphosphate activates itpr1b/itpr1a.
- Arachidonate activates trpc4b/trpc4a.
- Calcium cation activates prkcaa.
- Calcium cation binds calm3a group.
- Calcium cation acts indirectly on trpc4b/trpc4a.

Genes:
- grk3 (141298813): (RefSeq) beta-adrenergic receptor kinase 2 isoform X1 [K00910; EC 2.7.11.15]
- calm3a (141284291): (RefSeq) calmodulin 3a (phosphorylase kinase, delta) isoform X1 [K02183]
- calm3b (141292156): (RefSeq) calmodulin 3b (phosphorylase kinase, delta) [K02183]
- calm1a (141295288): (RefSeq) calmodulin-1a [K02183]
- calm2b (141297597): (RefSeq) calmodulin 2b, (phosphorylase kinase, delta) [K02183]
- 141301962: calmodulin-like protein 4 isoform X1 [K02183]
- 141302045: calmodulin-like protein 4 isoform X1 [K02183]
- calm2a (141325492): (RefSeq) calmodulin 2a (phosphorylase kinase, delta) [K02183]
- calml4a (141331168): (RefSeq) calmodulin-like protein 4a [K02183]
- calm1b (141348799): (RefSeq) calmodulin-1b [K02183]
- prkcaa (141347703): classical protein kinase C alpha type [K02677; EC 2.7.11.13]
- camk2a (141292551): calcium/calmodulin-dependent protein kinase (CaM kinase) II [K04515; EC 2.7.11.17]
- camk2g1 (141297370): calcium/calmodulin-dependent protein kinase (CaM kinase) II [K04515; EC 2.7.11.17]
- camk2b2 (141299861): calcium/calmodulin-dependent protein kinase (CaM kinase) II [K04515; EC 2.7.11.17]
- camk2g2 (141325393): calcium/calmodulin-dependent protein kinase (CaM kinase) II [K04515; EC 2.7.11.17]
- camk2d1 (141330931): calcium/calmodulin-dependent protein kinase (CaM kinase) II [K04515; EC 2.7.11.17]
- camk2b1 (141335133): calcium/calmodulin-dependent protein kinase (CaM kinase) II [K04515; EC 2.7.11.17]
- camk2d2 (141337441): calcium/calmodulin-dependent protein kinase (CaM kinase) II [K04515; EC 2.7.11.17]
- gng13b (141325623): guanine nucleotide-binding protein G(I)/G(S)/G(O) subunit gamma-13 [K04547]
- gnaq (141334442): (RefSeq) guanine nucleotide-binding protein G(q) subunit alpha [K04634]
- itpr1b (141294328): inositol 1,4,5-triphosphate receptor type 1 [K04958]
- itpr1a (141346621): inositol 1,4,5-triphosphate receptor type 1 [K04958]
- trpc4b (141284781): transient receptor potential cation channel subfamily C member 4 [K04967]
- trpc4a (141299192): transient receptor potential cation channel subfamily C member 4 [K04967]
- actb2 (141333799): (RefSeq) actin, cytoplasmic 2 [K05692]
- actb1 (141336204): (RefSeq) actin, cytoplasmic 1 [K05692]
- plcb1l (141283361): phosphatidylinositol phospholipase C, beta [K05858; EC 3.1.4.11]
- plcb4b (141283362): phosphatidylinositol phospholipase C, beta [K05858; EC 3.1.4.11]
- plcb4a (141295824): phosphatidylinositol phospholipase C, beta [K05858; EC 3.1.4.11]
- 141296227: phosphatidylinositol phospholipase C, beta [K05858; EC 3.1.4.11]
- plcb3 (141330984): phosphatidylinositol phospholipase C, beta [K05858; EC 3.1.4.11]
- myo3a (141300121): myosin III [K08834; EC 2.7.11.1]
- myo3b (141340103): myosin III [K08834; EC 2.7.11.1]
- daglb (141297732): sn1-specific diacylglycerol lipase [K13806; EC 3.1.1.116]
- dagla (141331677): sn1-specific diacylglycerol lipase [K13806; EC 3.1.1.116]
- 141291869: serine/threonine-protein phosphatase with EF-hands [K13807; EC 3.1.3.16]
- ppef1 (141294124): serine/threonine-protein phosphatase with EF-hands [K13807; EC 3.1.3.16]
- ppef2a (141335723): serine/threonine-protein phosphatase with EF-hands [K13807; EC 3.1.3.16]

The pathway described above: Phototransduction - fly - Garra rufa (doctor fish)
KEGG pathway grf04745
Class: Organismal Systems > Sensory system
